Oxidative phosphorylation in Niveomyces insectorum RCEF 264

Class: Energy metabolism. Proteins placed by automatic annotation (unreviewed entries).

Other members. Genes: SPI_08008 (A0A167NQ88), SPI_04800 (A0A167UV67), SPI_03462 (A0A167W3P6), SPI_01581 (A0A167Z2Q9)
